SEMA4B
Organism: Bos taurus

Receptors in cell-cell communication lists:
- DCBLD2: listed by ConnectomeDB2025; inferred from the human pair; PMID 17213806
- PLXNB2: listed by ConnectomeDB2025; inferred from the human pair; PMID 38781210